A KEGG organism pathway
Organism: Actinobacillus delphinicola (Prokaryotes > Bacteria > other Gammaproteobacteria > Actinobacillus)
Derived from the reference map by orthology, which does not show that the pathway is active here.

Reaction sequence 1 (genes listed for only part of it)
1. Formaldehyde => Glycerone. Reaction R01440. No gene is listed for this step.
2. Glycerone => Glycerone phosphate. Reaction R01011. No gene is listed for this step.
3. Glycerone phosphate <=> D-Fructose 1,6-bisphosphate. D-Fructose 1,6-bisphosphate <=> Glycerone phosphate + D-Glyceraldehyde 3-phosphate (R01068, EC 4.1.2.13). Catalysed by fructose-bisphosphate aldolase, class II: fbaA (NCTC12871_00772).
4. D-Fructose 1,6-bisphosphate => D-Fructose 6-phosphate. D-Fructose 1,6-bisphosphate + H2O <=> D-Fructose 6-phosphate + Orthophosphate (R00762, EC 3.1.3.11). Catalysed by fructose-1,6-bisphosphatase I: fbp (NCTC12871_00080).

Further reactions
* Glycine => L-Serine. 5,10-Methylenetetrahydrofolate + Glycine + H2O <=> Tetrahydrofolate + L-Serine (R00945, EC 2.1.2.1). Catalysed by glycine hydroxymethyltransferase: glyA (NCTC12871_01613).
* Hydroxypyruvate => D-Glycerate. D-Glycerate + NAD+ <=> Hydroxypyruvate + NADH + H+ (R01388, EC 1.1.1.29). Catalysed by glycerate dehydrogenase: NCTC12871_00038.
* 2-Phospho-D-glycerate <=> Phosphoenolpyruvate. 2-Phospho-D-glycerate <=> Phosphoenolpyruvate + H2O (R00658, EC 4.2.1.11). Catalysed by enolase 1/2/3: eno (NCTC12871_00499).
* Oxaloacetate => (S)-Malate. (S)-Malate + NAD+ <=> Oxaloacetate + NADH + H+ (R00342, EC 1.1.1.37). Catalysed by malate dehydrogenase: mdh (NCTC12871_00195).
* Acetate <=> Acetyl phosphate. ATP + Acetate <=> ADP + Acetyl phosphate (R00315, EC 2.7.2.1). Catalysed by acetate kinase: ackA (NCTC12871_00027).
* Acetyl phosphate <=> Acetyl-CoA. Acetyl-CoA + Orthophosphate <=> CoA + Acetyl phosphate (R00230, EC 2.3.1.8). Catalysed by phosphate acetyltransferase: pta (NCTC12871_00026).
* (2R)-3-Sulfolactate => 3-Sulfopyruvate. (2R)-3-Sulfolactate + NAD+ <=> 3-Sulfopyruvate + NADH + H+ (R07136, EC 1.1.1.37). Catalysed by malate dehydrogenase: mdh.
* D-Fructose 6-phosphate => D-Fructose 1,6-bisphosphate. ATP + D-Fructose 6-phosphate <=> ADP + D-Fructose 1,6-bisphosphate (R00756, EC 2.7.1.11). Catalysed by 6-phosphofructokinase 1: pfkA (NCTC12871_01128).
* 3-Phosphonooxypyruvate => O-Phospho-L-serine. O-Phospho-L-serine + 2-Oxoglutarate <=> 3-Phosphonooxypyruvate + L-Glutamate (R04173, EC 2.6.1.52). Catalysed by phosphoserine aminotransferase: serC (NCTC12871_00529).
* L-Serine => 5,10-Methylenetetrahydromethanopterin. L-Serine + 5,6,7,8-Tetrahydromethanopterin <=> 5,10-Methylenetetrahydromethanopterin + Glycine + H2O (R09099, EC 2.1.2.1). Catalysed by glycine hydroxymethyltransferase: glyA.
* 2-Phospho-D-glycerate <=> 3-Phospho-D-glycerate (R01518, EC 5.4.2.11). Catalysed by 2,3-bisphosphoglycerate-dependent phosphoglycerate mutase: gpmA (NCTC12871_00887).
* Formate => CO2. Formate + NAD+ <=> H+ + CO2 + NADH (R00519, EC 1.17.1.9). Catalysed by formate dehydrogenase iron-sulfur subunit: fdoH (NCTC12871_00140); formate dehydrogenase subunit gamma: fdnI (NCTC12871_00139).
* Formaldehyde <=> S-(Hydroxymethyl)glutathione. Glutathione + Formaldehyde <=> S-(Hydroxymethyl)glutathione (R06982, EC 4.4.1.22). Catalysed by S-(hydroxymethyl)glutathione synthase: gfa (NCTC12871_00268).
* S-(Hydroxymethyl)glutathione => S-Formylglutathione. S-(Hydroxymethyl)glutathione + NAD+ <=> S-Formylglutathione + NADH + H+ (R06983, EC 1.1.1.284). Catalysed by S-(hydroxymethyl)glutathione dehydrogenase / alcohol dehydrogenase: adh1 (NCTC12871_00440).
* S-Formylglutathione => Formate. S-Formylglutathione + H2O <=> Formate + Glutathione (R00527, EC 3.1.2.12). Catalysed by S-formylglutathione hydrolase: NCTC12871_00441.
* Trimethylamine N-oxide => Trimethylamine. Trimethylamine + 2 Ferricytochrome c + H2O <=> Trimethylamine N-oxide + 2 Ferrocytochrome c + 2 H+ (R02560, EC 1.7.2.3). Catalysed by trimethylamine-N-oxide reductase (cytochrome c): torA (NCTC12871_01052).

Other genes on the map
* torC2 (NCTC12871_01051): cytochrome c-type protein [K03532]
* torD (NCTC12871_01053): chaperone protein TorD [K03533]

Name of this pathway: Methane metabolism - Actinobacillus delphinicola
KEGG pathway adp00680
Class: Metabolism > Energy metabolism
